Organism: Spirodela polyrhiza
Source: MapMan bin assignment (MapMan store resource 545)

Outer membrane TOM system (9):
spipo11g0061600, spipo12g0062700, spipo13g0026300, spipo1g0010000, spipo1g0017500, spipo24g0011000, spipo2g0043100, spipo3g0112800, spipo4g0053300

Inner membrane TIM system (13):
spipo0g0096600 spipo16g0002200 spipo16g0055700 spipo17g0015500 spipo17g0020500 spipo1g0001700 spipo22g0032400 spipo28g0004900 spipo2g0079200 spipo30g0008100 spipo5g0014500 spipo7g0069500 spipo8g0020800

Outer membrane SAM insertion system (2):
spipo12g0061500, spipo23g0039500

Inner membrane TIM22 insertion system (5):
spipo6g0067600, spipo23g0032800, spipo4g0059200, spipo11g0036700, spipo29g0015900

Inner membrane presequence-dependent insertion system (1):
spipo1g0099800

Inner membrane Tat system (3):
spipo24g0013800, spipo9g0009000, yp_006280927.1

MapMan bin: Protein translocation > mitochondrion
Identifier: 23.2
Parent bin: Protein translocation
Child terms with annotated genes: Protein translocation > mitochondrion > outer mitochondrion membrane TOM translocation system (9); Protein translocation > mitochondrion > inner mitochondrion membrane TIM translocation system (13); Protein translocation > mitochondrion > outer mitochondrion membrane SAM insertion system (2); Protein translocation > mitochondrion > inner mitochondrion membrane TIM22 insertion system (5); Protein translocation > mitochondrion > inner mitochondrion membrane presequence-dependent insertion system (1); Protein translocation > mitochondrion > inner mitochondrion membrane Tat translocation system (3)
